A KEGG organism pathway
Organism: Silene latifolia (white campion) (Eukaryotes > Plants > Eudicots > Pink family)
Genes are placed on KEGG's reference pathway by orthology. The organism may not use every step.
Only part of this genome's gene assignments is listed here.

## Reaction sequence 1
(1) Uracil <=> 5,6-Dihydrouracil. 5,6-Dihydrouracil + NADP+ <=> Uracil + NADPH + H+ (R00978, EC 1.3.1.2). Catalysed by dihydropyrimidine dehydrogenase (NADP+): 141600010.
(2) 5,6-Dihydrouracil <=> 3-Ureidopropionate. 5,6-Dihydrouracil + H2O <=> 3-Ureidopropionate (R02269, EC 3.5.2.2). Catalysed by dihydropyrimidinase: 141657789.
(3) 3-Ureidopropionate <=> beta-Alanine. 3-Ureidopropionate + H2O <=> beta-Alanine + CO2 + Ammonia (R00905, EC 3.5.1.6). Catalysed by beta-ureidopropionase: 141599623.
(4) New starting compound: Thymine => (R)-5,6-Dihydrothymine. (R)-5,6-Dihydrothymine + NADP+ <=> Thymine + NADPH + H+ (R01415, EC 1.3.1.2). Catalysed by dihydropyrimidine dehydrogenase (NADP+): 141600010.
(5) (R)-5,6-Dihydrothymine => (R)-3-Ureidoisobutyrate. (R)-5,6-Dihydrothymine + H2O <=> (R)-3-Ureidoisobutyrate (R03055, EC 3.5.2.2). Catalysed by dihydropyrimidinase: 141657789.
(6) (R)-3-Ureidoisobutyrate => (R)-3-Amino-2-methylpropanoate. (R)-3-Ureidoisobutyrate + H2O <=> (R)-3-Amino-2-methylpropanoate + CO2 + Ammonia (R04666, EC 3.5.1.6). Catalysed by beta-ureidopropionase: 141599623.

## Reaction sequence 2 (genes listed for only part of it)
(1) Propanoyl-CoA <=> Propenoyl-CoA. Propanoyl-CoA + Oxygen <=> Propenoyl-CoA + Hydrogen peroxide (R12356, EC 1.3.3.6). Catalysed by acyl-CoA oxidase: 141592282.
(2) Propenoyl-CoA <=> 3-Hydroxypropionyl-CoA. Reaction R03045.
(3) 3-Hydroxypropionyl-CoA <=> 3-Hydroxypropanoate. 3-Hydroxypropanoate + CoA <=> 3-Hydroxypropionyl-CoA + H2O (R03158, EC 3.1.2.4). Catalysed by 3-hydroxyisobutyryl-CoA hydrolase: 141642746.
(4) 3-Hydroxypropanoate <=> 3-Oxopropanoate. 3-Hydroxypropanoate + NAD+ <=> 3-Oxopropanoate + NADH + H+ (R01608, EC 1.1.1.59). Catalysed by 3-hydroxyisobutyrate/3-hydroxypropionate dehydrogenase: 141596262.
(5) 3-Oxopropanoate => Acetyl-CoA. Reaction R00705 or R00706.

## Further reactions
* L-Aspartate => beta-Alanine. L-Aspartate <=> beta-Alanine + CO2 (R00489, EC 4.1.1.15). Catalysed by glutamate decarboxylase: 141622130.
* Spermine => Spermidine + 3-Aminopropanal. Spermine + Oxygen + H2O <=> Spermidine + 3-Aminopropanal + Hydrogen peroxide (R09076, EC 1.5.3.16). Catalysed by polyamine oxidase: 141622496, 141652629, 141652631, 141652632.
* 3-Aminopropanal => beta-Alanine. 3-Aminopropanal + NAD+ + H2O <=> beta-Alanine + NADH + H+ (R00904, EC 1.2.1.3). Catalysed by aldehyde dehydrogenase (NAD+): 141598612, 141642845; aldehyde dehydrogenase family 7 member A1: 141613649.
* Spermidine => 1,3-Diaminopropane + 4-Aminobutyraldehyde. Spermidine + Oxygen + H2O <=> 1,3-Diaminopropane + 4-Aminobutyraldehyde + Hydrogen peroxide (R01914, EC 1.5.3.14). Catalysed by polyamine oxidase: 141622496, 141652629, 141652631, 141652632.
* 4-Aminobutyraldehyde => 4-Aminobutanoate. 4-Aminobutyraldehyde + NAD+ + H2O <=> 4-Aminobutanoate + NADH + H+ (R02549, EC 1.2.1.3). Catalysed by aldehyde dehydrogenase (NAD+): 141598612, 141642845; aldehyde dehydrogenase family 7 member A1: 141613649.
* 1,3-Diaminopropane => 3-Aminopropanal. 1,3-Diaminopropane + Oxygen + H2O <=> 3-Aminopropanal + Ammonia + Hydrogen peroxide (R03139, EC 1.4.3.21). Catalysed by primary-amine oxidase: 141587334, 141642305, 141644303.

The pathway described above: beta-Alanine metabolism - Silene latifolia (white campion)
KEGG pathway slaf00410
Class: Metabolism > Metabolism of other amino acids

## Modules complete in this genome
* Pyrimidine degradation, uracil => beta-alanine, thymine => 3-aminoisobutanoate (M00046)
